Organism: Pelovirga terrestris. Proteins placed by automatic annotation (unreviewed entries).

Sub-pathway: D-glyceraldehyde 3-phosphate and beta-D-fructose 6-phosphate from D-ribose 5-phosphate and D-xylulose 5-phosphate (non-oxidative stage)
Step 2 of 3: transaldolase (EC 2.2.1.2). Genes: fsa (ICT70_06940, A0A8J6QMY3)
  D-sedoheptulose 7-phosphate + D-glyceraldehyde 3-phosphate = D-erythrose 4-phosphate + beta-D-fructose 6-phosphate [RHEA:17053]

Pathway: pentose phosphate pathway (carbohydrate degradation) in Pelovirga terrestris.
